L-alanine degradation via dehydrogenase pathway in Streptomyces xanthii

Class: Amino-acid degradation. Proteins placed by automatic annotation (unreviewed entries).

Sub-pathway: NH(3) and pyruvate from L-alanine
Step 1 of 1: alanine dehydrogenase (EC 1.4.1.1). Genes: ald (IAG42_28005, A0A7H1BE99)
  L-alanine + NAD(+) + H2O = pyruvate + NH4(+) + NADH + H(+) [RHEA:18405]
